UMP biosynthesis via de novo pathway in Flavobacterium nitrogenifigens

Class: Pyrimidine metabolism. Proteins placed by automatic annotation (unreviewed entries).

Sub-pathway: (S)-dihydroorotate from bicarbonate
Step 1 of 3: carbamoyl-phosphate synthase (glutamine-hydrolyzing) (EC 6.3.5.5); glutaminase (EC 3.5.1.2). Genes: carA (SAMN06265220_104103, A0A521ED46), carA (HNP37_003777, A0A7W7N9Q8)
  hydrogencarbonate + L-glutamine + 2 ATP + H2O = carbamoyl phosphate + L-glutamate + 2 ADP + phosphate + 2 H(+) [RHEA:18633]
  L-glutamine + H2O = L-glutamate + NH4(+) [RHEA:15889]
Step 2 of 3: aspartate carbamoyltransferase (EC 2.1.3.2). Genes: pyrB (SAMN06265220_103573, A0A521DWW7), pyrB (HNP37_002506, A0A7W7IXK4)
  carbamoyl phosphate + L-aspartate = N-carbamoyl-L-aspartate + phosphate + H(+) [RHEA:20013]

Sub-pathway: orotate from (S)-dihydroorotate (quinone route)
Step 1 of 1: dihydroorotate dehydrogenase (quinone) (EC 1.3.5.2). Genes: pyrD (SAMN06265220_101178, A0A521AIP3), pyrD (HNP37_004193, A0A7W7NA47)
  (S)-dihydroorotate + a quinone = orotate + a quinol [RHEA:30187]

Sub-pathway: UMP from orotate
Step 1 of 2: orotate phosphoribosyltransferase (EC 2.4.2.10). Genes: pyrE (SAMN06265220_101595, A0A521B2N4), pyrE (HNP37_003450, A0A7W7N7Y2)
  orotidine 5'-phosphate + diphosphate = orotate + 5-phospho-alpha-D-ribose 1-diphosphate [RHEA:10380]
Step 2 of 2: orotidine-5'-phosphate decarboxylase (EC 4.1.1.23). Genes: pyrF (SAMN06265220_101289, A0A521AMF9), pyrF (HNP37_003169, A0A7W7IYU8)
  orotidine 5'-phosphate + H(+) = UMP + CO2 [RHEA:11596]
